Cell cycle

Organism: Arabidopsis thaliana
Source: Plant Reactome R-ATH-9640670; GO: cell cycle (GO:0007049)

Inferred computationally, by protein orthology, from the curated rice pathway; names of forms and residue numbers follow that pathway's proteins.

Parent pathway: Cellular processes
Sub-pathways:
- Mitosis

Participating genes (sub-pathways included) (67): AT1G07270, AT1G49250, AT3G52630, AT3G55490, AT4G18590, AT5G26680, AT5G63960, ATE2F2, CAK4, CDC2, CDC45, CDC6, CDKD1;1, CDKD1;3, CYCD1;1, CYCD2;1, CYCD3;1, CYCD3;2, CYCD3;3, CYCD4;1, CYCD4;2, CYCH;1, DPA, DPB, DPB2, E2F1, E2F3, EMB1968, EMB2775, EMB2813, ICK3, ICK6, ICU2, LIG1, MCM10, MCM2, MCM3, MCM4, MCM5, MCM6, MEI1, ORC1A, ORC1B, ORC2, ORC3, ORC4, ORC5, ORC6, PCNA1, PCNA2, POLA2, POLD2, POLD3, PRL, PSF1, PSF2, RBR1, RFC1, RFC2, RFC5, RPA2, RPA32B, RPA70B, RPA70D, SLD5, TTN10, emb2411